Organism: Helianthus annuus
Source: MapMan bin assignment (PLAZA 5.0)

Genes assigned to this bin (1):
- HanXRQChr03g0061571

MapMan bin: Nutrient uptake > nitrogen assimilation > ammonium assimilation > glutamate synthase activities > Fd-dependent glutamate synthase (Fd-GOGAT)
Identifier: 25.1.4.2.1
Parent bin: Nutrient uptake > nitrogen assimilation > ammonium assimilation > glutamate synthase activities
